A KEGG organism pathway
Organism: Stieleria neptunia (Prokaryotes > Bacteria > Planctomycetota > Stieleria)
Projected from a reference pathway through KEGG orthologs, so not all of it need apply to this organism.

## Reactions
- epsilon-Caprolactone => 6-Hydroxyhexanoic acid. epsilon-Caprolactone + H2O <=> 6-Hydroxyhexanoic acid (R03751, EC 3.1.1.17). Catalysed by gluconolactonase: gnl_2 (Enr13x_29610), gnl_3 (Enr13x_64230).
- 5-Carboxy-2-pentenoyl-CoA => (3S)-3-Hydroxyadipyl-CoA. 5-Carboxy-2-pentenoyl-CoA + H2O <=> (3S)-3-Hydroxyadipyl-CoA (R06942, EC 4.2.1.17). Catalysed by 3-hydroxyacyl-CoA dehydrogenase / enoyl-CoA hydratase / 3-hydroxybutyryl-CoA epimerase: fadJ (Enr13x_49150); 3-hydroxyacyl-CoA dehydrogenase / enoyl-CoA hydratase / 3-hydroxybutyryl-CoA epimerase / enoyl-CoA isomerase: fadB (Enr13x_44540).
- (3S)-3-Hydroxyadipyl-CoA => 3-Oxoadipyl-CoA. (3S)-3-Hydroxyadipyl-CoA + NAD+ <=> 3-Oxoadipyl-CoA + NADH + H+ (R06941, EC 1.1.1.35). Catalysed by 3-hydroxyacyl-CoA dehydrogenase / enoyl-CoA hydratase / 3-hydroxybutyryl-CoA epimerase: fadJ; 3-hydroxyacyl-CoA dehydrogenase / enoyl-CoA hydratase / 3-hydroxybutyryl-CoA epimerase / enoyl-CoA isomerase: fadB.

This pathway is Caprolactam degradation - Stieleria neptunia.
KEGG pathway snep00930
Class: Metabolism > Xenobiotics biodegradation and metabolism
